MapMan bin: Protein homeostasis > ubiquitin-proteasome system > ubiquitin-fold protein conjugation > MUB conjugation > ubiquitin-fold protein (MUB)
Species: Avicennia marina
Database: MapMan bin assignment (PLAZA 5.0)
Identifier: 19.2.2.5.1
Parent bin: Protein homeostasis > ubiquitin-proteasome system > ubiquitin-fold protein conjugation > MUB conjugation

Genes assigned to this bin (10):
- MSTRG.3347
- MSTRG.3017
- MSTRG.955
- MSTRG.3059
- MSTRG.24479
- MSTRG.22132
- MSTRG.24108
- MSTRG.24947
- MSTRG.21602
- MSTRG.23900
